Fatty acid biosynthesis in Choiromyces venosus 120613-1

Class: Lipid metabolism. Proteins placed by automatic annotation (unreviewed entries).

Member: very-long-chain (3R)-3-hydroxyacyl-CoA dehydratase (EC 4.2.1.134). Genes: L873DRAFT_1665476 (A0A3N4K5H0)
  a very-long-chain (3R)-3-hydroxyacyl-CoA = a very-long-chain (2E)-enoyl-CoA + H2O [RHEA:45812]
Member: very-long-chain 3-oxoacyl-CoA reductase (EC 1.1.1.330). Genes: L873DRAFT_1685861 (A0A3N4JNS3)
  a very-long-chain (3R)-3-hydroxyacyl-CoA + NADP(+) = a very-long-chain 3-oxoacyl-CoA + NADPH + H(+) [RHEA:48680]
